MapMan bin: Nucleotide metabolism > deoxynucleotides > salvage pathway > nucleoside diphosphate kinase
Species: Populus trichocarpa
Database: MapMan bin assignment (PLAZA 5.0)
Identifier: 6.3.2.4
Parent bin: Nucleotide metabolism > deoxynucleotides > salvage pathway

Genes assigned to this bin (5):
LOC7453922, LOC7458369, LOC7467086, LOC7492795, LOC7497848
